MapMan bin: RNA processing > organelle machinery > RNA modification > C-to-U RNA editing > PPR-type RNA editing factor activities > RNA editing factor (CLB19)
Species: Brassica napus
Database: MapMan bin assignment (PLAZA 5.0)
Identifier: 16.11.3.3.4.41
Parent bin: RNA processing > organelle machinery > RNA modification > C-to-U RNA editing > PPR-type RNA editing factor activities

Genes assigned to this bin (2):
- A08p36300
- C08p02220
